Cellular respiration > glycolysis > cytosolic glycolysis > glyceraldehyde 3-phosphate dehydrogenase activities > NAD-dependent glyceraldehyde 3-phosphate dehydrogenase
Chenopodium quinoa, MapMan bin assignment (MapMan store resource 546)

Identifier: 2.1.1.4.1
Parent bin: Cellular respiration > glycolysis > cytosolic glycolysis > glyceraldehyde 3-phosphate dehydrogenase activities

Genes assigned to this bin (4):
aur62005566-ra aur62024167-ra aur62025870-ra aur62029841-ra
